A KEGG organism pathway
Organism: Staphylococcus capitis subsp. capitis (Prokaryotes > Bacteria > Bacilli > Staphylococcus)
Genes are placed on KEGG's reference pathway by orthology. The organism may not use every step.

## Reaction sequence 1
1. L-Ornithine <=> D-Ornithine (R00672, EC 5.1.1.12). Catalysed by ornithine racemase: AYP1020_1371.
2. D-Ornithine + Citrate => N5-Citryl-D-ornithine. D-Ornithine + Citrate + ATP <=> N5-Citryl-D-ornithine + AMP + Diphosphate (R12353, EC 6.3.2.58). Catalysed by D-ornithine---citrate ligase: iucC (AYP1020_1374).
3. N5-Citryl-D-ornithine + Citrate => Staphyloferrin A. N5-Citryl-D-ornithine + Citrate + ATP <=> Staphyloferrin A + AMP + Diphosphate (R12354, EC 6.3.2.57). Catalysed by staphyloferrin A synthase: iucA (AYP1020_1372).

This pathway is Biosynthesis of various siderophores - Staphylococcus capitis subsp. capitis.
KEGG pathway scap00975
Class: Metabolism > Biosynthesis of other secondary metabolites

## Modules complete in this genome
* Staphyloferrin A biosynthesis, L-ornithine => staphyloferrin A (M00876)
